Glycerophospholipid metabolism in Sphingomonas parva (ex Maeng et al. 2020)

Class: Membrane lipid metabolism. Proteins placed by automatic annotation (unreviewed entries).

Member: glycerol-3-phosphate dehydrogenase [NAD(P)(+)] (EC 1.1.1.94); glycerol-3-phosphate dehydrogenase (NAD(+)) (EC 1.1.1.8). Genes: gpsA (E2493_04780, A0A4Y8ZXF9)
  sn-glycerol 3-phosphate + NAD(+) = dihydroxyacetone phosphate + NADH + H(+) [RHEA:11092]
  sn-glycerol 3-phosphate + NADP(+) = dihydroxyacetone phosphate + NADPH + H(+) [RHEA:11096]
